One subsystem of EMBL GEMs Actinomadura atramentaria DSM 43919 SF2197, a genome-scale metabolic model of Actinomadura atramentaria DSM 43919 SF2197: 4 reactions and 1 gene.
The model file names no subsystems; reactions are grouped by the subsystem or pathway that their identifiers have in BiGG, VMH, KEGG or MetaCyc, so a group may be only a fragment of its pathway.

- Farnesyl diphosphate + 7 Isopentenyl diphosphate -> 7 Diphosphate + (E,E,E,E,E,E,E,Z,Z) Decaprenyl diphosphate in the cytosol. DCPDPS, no gene assigned.
- Isopentenyl diphosphate + (E,E,E,E,E,E,E,Z,Z) Decaprenyl diphosphate -> Diphosphate + Undecaprenyl diphosphate in the cytosol. UDPDPS2, encoded by WP_019633914.1.
- Farnesyl diphosphate + 7 Isopentenyl diphosphate -> 7 Diphosphate + All trans Decaprenyl diphosphate in the cytosol. Decaprenyl synthase (EC 2.5.1.91), no gene assigned.
- Isopentenyl diphosphate + All trans Decaprenyl diphosphate -> Diphosphate + Undecaprenyl diphosphate in the cytosol. Undecaprenyl-diphosphate synthase, encoded by WP_019633914.1.

Subsystem: Polyprenyl Metabolism